Lurap1l
Organism: Rattus norvegicus (translated from human by orthology)
Evidence: text mining, prediction, high-throughput screens or automatic expansion of pathway diagrams; not curated as such by hand
Identifier: Q5BJW5
Protein name: Leucine rich adaptor protein 1-like

Text-mined or predicted regulation:
1. Transcription factors without a cited paper, each regulates transcription of Lurap1l: A0A8I5ZMQ8, Esr1, Fos, Foxa1, Gata2, Gata3, Hnf4a, Mitf, Tfap2c, Tp53, Zfp263 [PAZAR, DoRothEA confidence D]; Atf4 [ReMap, DoRothEA confidence D]